Protein homeostasis > protein storage > seed storage protein activities > 7S globulin family > globulin seed storage protein (PAP85)
Chenopodium quinoa, MapMan bin assignment (MapMan store resource 546)

Identifier: 19.5.1.4.3
Parent bin: Protein homeostasis > protein storage > seed storage protein activities > 7S globulin family

Genes assigned to this bin (4):
aur62033661-ra, aur62034727-ra, aur62028591-ra, aur62032318-ra
